# Xylene degradation - Megasphaera massiliensis
KEGG pathway mmax00622
Organism: Megasphaera massiliensis (Prokaryotes > Bacteria > other Bacillota > Megasphaera)
Derived from the reference map by orthology, which does not show that the pathway is active here.
Class: Metabolism > Xenobiotics biodegradation and metabolism

Reactions
* 4-Hydroxy-2-oxopentanoate => Pyruvate + Acetaldehyde. Acetaldehyde + Pyruvate <=> 4-Hydroxy-2-oxopentanoate (R00750, EC 4.1.3.39). Catalysed by 4-hydroxy 2-oxovalerate aldolase: LCQ47_00605.
* 2-Hydroxy-5-methyl-cis,cis-muconate <=> 2-Oxo-5-methyl-cis-muconate (R05389, EC 5.3.2.6). Catalysed by 4-oxalocrotonate tautomerase: LCQ47_00800.
